# Carbon fixation pathways in prokaryotes - Paremcibacter congregatus
KEGG pathway ecog00720
Organism: Paremcibacter congregatus (Prokaryotes > Bacteria > Alphaproteobacteria > Paremcibacter)
Projected from a reference pathway through KEGG orthologs, so not all of it need apply to this organism.
Class: Metabolism > Energy metabolism

Carbon fixation is an important pathway for autotrophs living in various environments. Plants and cyanobacteria fix CO2 as organic compounds using solar energy mainly by the reductive pentose phosphate cycle (also called Calvin cycle, Calvin-Benson cycle, or Calvin-Benson-Bassham cycle). There are, at least, five additional carbon fixation pathways known to exist in autotrophic bacteria and archaea, which differ in reducing compounds, energy source, and oxygen sensitivity of enzymes. (i) The reductive citric acid cycle (Arnon-Buchanan cycle) is found in microaerophiles and anaerobes, such as green sulfur bacteria. In one complete turn of this cycle, four molecules of CO2 are fixed by the enzymes that are sensitive to oxygen, resulting in the production of one molecule of oxaloacetate, which is itself an intermediate of the cycle. (ii) The reductive acetyl-CoA pathway (Wood-Ljungdahl pathway) is found in strictly anaerobic bacteria and archaea (Proteobacteria, Planctomycetes, Spirochaetes, and Euryarchaeota), some of which are methane-forming. A bifunctional enzyme, carbon monoxide dehydrogenase/acetyl-CoA synthase, catalyzes the reactions from CO2 to CO and from CO2 to a methyl group, and then to generate acetyl-CoA. (iii) The 3-hydroxypropionate bicycle is found in some green non-sulphur bacteria of the family Chloroflexaceae. In one complete turn of this bicycle, three molecules of bicarbonate are converted into one molecule of pyruvate. In addition, this bicycle provides the secondary benefit of useful intermediates for biosynthesis: acetyl-CoA, glyoxylate, and succinyl-CoA. (iv) The hydroxypropionate-hydroxybutyrate cycle is found in aerobic Crenarchaeota, Acidianus, Metallosphaera, and Sulfolobales. Some of the intermediates and the carboxylation reactions are the same as in the 3-hydroxypropionate bicycle. One complete turn of this cycle generates two molecules of acetyl-CoA, one of which is reutilized in the the cycle and the other is removed for cell material biosynthesis. (v) The dicarboxylate-hydroxybutyrate cycle was named after its intermediates: succinate (a kind of dicarboxylate) and hydroxybutyrate. This cycle has been found only in Ignicoccus hospitals, a strictly anaerobic hyperthermophilic archaea. Recent genome study suggests that this cycle may exist in Desulfurococcales (to which Ignicoccus belongs) and Thermoproteales (a taxon close to the origin of archaea). The first half of the cycle, from acetyl-CoA to succinate-CoA, corresponds to the reductive citric acid cycle and the latter half of the cycle, from succinate-CoA to two molecules of acetyl-CoA, corresponds to the hydroxypropionate-hydroxybutyrate cycle.

## Reductive citrate cycle (Arnon-Buchanan cycle) (module M00173, partly present)
1. Acetyl-CoA => Pyruvate. 2 Reduced ferredoxin + Acetyl-CoA + CO2 + 2 H+ <=> 2 Oxidized ferredoxin + Pyruvate + CoA (R01196, EC 1.2.7.11). Catalysed by 2-oxoglutarate/2-oxoacid ferredoxin oxidoreductase subunit alpha: FIV45_07515; 2-oxoglutarate/2-oxoacid ferredoxin oxidoreductase subunit beta: FIV45_07520.
2. Pyruvate => Phosphoenolpyruvate. ATP + Pyruvate + H2O <=> AMP + Phosphoenolpyruvate + Orthophosphate (R00199, EC 2.7.9.2). Catalysed by pyruvate, water dikinase: ppsA (FIV45_05375). Alternatively: ATP + Pyruvate + Orthophosphate <=> AMP + Phosphoenolpyruvate + Diphosphate (R00206, EC 2.7.9.1). Catalysed by pyruvate, orthophosphate dikinase: FIV45_06090.
3. Phosphoenolpyruvate => Oxaloacetate. Orthophosphate + Oxaloacetate <=> H2O + Phosphoenolpyruvate + CO2 (R00345, EC 4.1.1.31). Catalysed by phosphoenolpyruvate carboxylase: FIV45_14035.
4. Oxaloacetate => (S)-Malate. (S)-Malate + NAD+ <=> Oxaloacetate + NADH + H+ (R00342, EC 1.1.1.37). Catalysed by malate dehydrogenase: mdh (FIV45_00840).
5. (S)-Malate <=> Fumarate. (S)-Malate <=> Fumarate + H2O (R01082, EC 4.2.1.2). Catalysed by fumarate hydratase, class I: FIV45_01570; fumarate hydratase, class II: fumC (FIV45_07390).
6. Fumarate <=> Succinate. Quinone + Succinate <=> Hydroquinone + Fumarate (R02164, EC 1.3.5.1). Catalysed by succinate dehydrogenase flavoprotein subunit: FIV45_00815; succinate dehydrogenase iron-sulfur subunit: FIV45_00820; succinate dehydrogenase cytochrome b subunit: sdhC (FIV45_00805); succinate dehydrogenase membrane anchor subunit: sdhD (FIV45_00810).
7. Succinate => Succinyl-CoA. ATP + Succinate + CoA <=> ADP + Orthophosphate + Succinyl-CoA (R00405, EC 6.2.1.5). Catalysed by succinyl-CoA synthetase alpha subunit: sucD (FIV45_00850); succinyl-CoA synthetase beta subunit: sucC (FIV45_00845).
8. Succinyl-CoA => 2-Oxoglutarate. 2 Reduced ferredoxin + Succinyl-CoA + CO2 + 2 H+ <=> 2 Oxidized ferredoxin + 2-Oxoglutarate + CoA (R01197, EC 1.2.7.11, 1.2.7.3). Catalysed by 2-oxoglutarate/2-oxoacid ferredoxin oxidoreductase subunit alpha: FIV45_07515; 2-oxoglutarate/2-oxoacid ferredoxin oxidoreductase subunit beta: FIV45_07520.
9. 2-Oxoglutarate => Isocitrate. Isocitrate + NADP+ <=> 2-Oxoglutarate + CO2 + NADPH + H+ (R00267, EC 1.1.1.42). Catalysed by isocitrate dehydrogenase: FIV45_13245.
10. Isocitrate => cis-Aconitate. Isocitrate <=> cis-Aconitate + H2O (R01900, EC 4.2.1.3). Catalysed by aconitate hydratase A / 2-methylisocitrate dehydratase: acnA (FIV45_16420).
11. cis-Aconitate => Citrate. Citrate <=> cis-Aconitate + H2O (R01325, EC 4.2.1.3). Catalysed by aconitate hydratase A / 2-methylisocitrate dehydratase: acnA.
12. Citrate => (3S)-Citryl-CoA. Reaction R01322. No gene is listed for this step.
13. (3S)-Citryl-CoA => Oxaloacetate + Acetyl-CoA. Reaction R00354. No gene is listed for this step.

## Further reactions
* Acetyl-CoA => Malonyl-CoA. ATP + Acetyl-CoA + HCO3- <=> ADP + Orthophosphate + Malonyl-CoA (R00742, EC 6.4.1.2). Catalysed by acetyl-CoA carboxylase, biotin carboxylase subunit: accC (FIV45_09405); acetyl-CoA carboxylase carboxyl transferase subunit alpha: FIV45_17860; acetyl-CoA carboxylase carboxyl transferase subunit beta: FIV45_01010; acetyl-CoA carboxylase biotin carboxyl carrier protein: accB (FIV45_09400).
* (S)-Methylmalonyl-CoA => (R)-Methylmalonyl-CoA. (R)-Methylmalonyl-CoA <=> (S)-Methylmalonyl-CoA (R02765, EC 5.1.99.1). Catalysed by methylmalonyl-CoA/ethylmalonyl-CoA epimerase: mce (FIV45_10860).
* (R)-Methylmalonyl-CoA <=> Succinyl-CoA (R00833, EC 5.4.99.2). Catalysed by methylmalonyl-CoA mutase: scpA (FIV45_14920).
* L-Malyl-CoA <=> Acetyl-CoA + Glyoxylate (R00473, EC 4.1.3.24). Catalysed by malyl-CoA/(S)-citramalyl-CoA lyase: FIV45_00610.
* Propanoyl-CoA => L-erythro-3-Methylmalyl-CoA. Propanoyl-CoA + Glyoxylate <=> L-erythro-3-Methylmalyl-CoA (R00934, EC 4.1.3.24). Catalysed by malyl-CoA/(S)-citramalyl-CoA lyase: FIV45_00610.
* L-erythro-3-Methylmalyl-CoA => 2-Methylfumaryl-CoA. L-erythro-3-Methylmalyl-CoA <=> 2-Methylfumaryl-CoA + H2O (R05076, EC 4.2.1.148). Catalysed by 2-methylfumaryl-CoA hydratase: FIV45_00800.
* (3S)-Citramalyl-CoA <=> Acetyl-CoA + Pyruvate (R00237, EC 4.1.3.25). Catalysed by malyl-CoA/(S)-citramalyl-CoA lyase: FIV45_00610.
* Acetoacetyl-CoA => Acetyl-CoA. 2 Acetyl-CoA <=> CoA + Acetoacetyl-CoA (R00238, EC 2.3.1.9). Catalysed by acetyl-CoA C-acetyltransferase: FIV45_02735, FIV45_03895, FIV45_05540, FIV45_10460, FIV45_10465, FIV45_12435, FIV45_15510.
* Formate + Tetrahydrofolate => 10-Formyltetrahydrofolate. Tetrahydrofolate + Formate + ATP <=> ADP + Orthophosphate + 10-Formyltetrahydrofolate (R00943, EC 6.3.4.3). Catalysed by formate--tetrahydrofolate ligase: FIV45_07995.
* 10-Formyltetrahydrofolate => 5,10-Methenyltetrahydrofolate. 5,10-Methenyltetrahydrofolate + H2O <=> 10-Formyltetrahydrofolate + H+ (R01655, EC 3.5.4.9). Catalysed by methylenetetrahydrofolate dehydrogenase (NADP+) / methenyltetrahydrofolate cyclohydrolase: folD (FIV45_00165).
* 5,10-Methenyltetrahydrofolate => 5,10-Methylenetetrahydrofolate. 5,10-Methylenetetrahydrofolate + NADP+ <=> 5,10-Methenyltetrahydrofolate + NADPH (R01220, EC 1.5.1.5). Catalysed by methylenetetrahydrofolate dehydrogenase (NADP+) / methenyltetrahydrofolate cyclohydrolase: folD.
* 5,10-Methylenetetrahydrofolate => 5-Methyltetrahydrofolate. 5-Methyltetrahydrofolate + NAD+ <=> 5,10-Methylenetetrahydrofolate + NADH + H+ (R07168, EC 1.5.1.54). Catalysed by methylenetetrahydrofolate reductase (NADH): metF (FIV45_04205).
* Acetate => Acetyl-CoA. ATP + Acetate + CoA <=> AMP + Diphosphate + Acetyl-CoA (R00235, EC 6.2.1.1). Catalysed by acetyl-CoA synthetase: acs (FIV45_11540).
